A KEGG organism pathway
Organism: Akanthomyces muscarius (Eukaryotes > Fungi > Ascomycetes > Sordariomycetes)
Projected from a reference pathway through KEGG orthologs, so not all of it need apply to this organism.

Reactions:
* 2-Oxo-3-hydroxy-4-phosphobutanoate <=> O-Phospho-4-hydroxy-L-threonine. O-Phospho-4-hydroxy-L-threonine + 2-Oxoglutarate <=> 2-Oxo-3-hydroxy-4-phosphobutanoate + L-Glutamate (R05085, EC 2.6.1.52). Catalysed by phosphoserine aminotransferase: LMH87_002799.
* Pyridoxine phosphate => Pyridoxal phosphate. Pyridoxine phosphate + Oxygen <=> Hydrogen peroxide + Pyridoxal phosphate (R00278, EC 1.4.3.5). Catalysed by pyridoxamine 5'-phosphate oxidase: LMH87_006358.
* D-Ribose 5-phosphate + D-Glyceraldehyde 3-phosphate + L-Glutamine => Pyridoxal phosphate. D-Ribose 5-phosphate + D-Glyceraldehyde 3-phosphate + L-Glutamine <=> Pyridoxal phosphate + L-Glutamate + 3 H2O + Orthophosphate (R10089, EC 4.3.3.6). Catalysed by pyridoxal 5'-phosphate synthase pdxS subunit: LMH87_010253; pyridoxal 5'-phosphate synthase pdxT subunit: LMH87_010252.
* O-Phospho-4-hydroxy-L-threonine => 4-Hydroxy-L-threonine. O-Phospho-4-hydroxy-L-threonine + H2O <=> 4-Hydroxy-L-threonine + Orthophosphate (R05086, EC 4.2.3.1). Catalysed by threonine synthase: LMH87_000274.
* Pyridoxine <=> Pyridoxal. Pyridoxine + NADP+ <=> Pyridoxal + NADPH + H+ (R01708, EC 1.1.1.65). Catalysed by pyridoxine 4-dehydrogenase: LMH87_003813.
* Pyridoxal => Pyridoxal phosphate. ATP + Pyridoxal <=> ADP + Pyridoxal phosphate (R00174, EC 2.7.1.35). Catalysed by pyridoxine kinase: LMH87_005573.
* Pyridoxine <=> Pyridoxal. Pyridoxine + Oxygen <=> Pyridoxal + Hydrogen peroxide (R01711, EC 1.4.3.5). Catalysed by pyridoxamine 5'-phosphate oxidase: LMH87_006358.
* Pyridoxine => Pyridoxine phosphate. ATP + Pyridoxine <=> ADP + Pyridoxine phosphate (R01909, EC 2.7.1.35). Catalysed by pyridoxine kinase: LMH87_005573.
* Pyridoxamine phosphate => Pyridoxal phosphate. Pyridoxamine phosphate + H2O + Oxygen <=> Pyridoxal phosphate + Ammonia + Hydrogen peroxide (R00277, EC 1.4.3.5). Catalysed by pyridoxamine 5'-phosphate oxidase: LMH87_006358.
* Pyridoxamine <=> Pyridoxal. Pyridoxamine + H2O + Oxygen <=> Pyridoxal + Ammonia + Hydrogen peroxide (R01710, EC 1.4.3.5). Catalysed by pyridoxamine 5'-phosphate oxidase: LMH87_006358.
* Pyridoxamine => Pyridoxamine phosphate. ATP + Pyridoxamine <=> ADP + Pyridoxamine phosphate (R02493, EC 2.7.1.35). Catalysed by pyridoxine kinase: LMH87_005573.

This pathway is Vitamin B6 metabolism - Akanthomyces muscarius.
KEGG pathway amus00750
Class: Metabolism > Metabolism of cofactors and vitamins

Modules complete in this genome:
* Pyridoxal phosphate biosynthesis, R5P + glyceraldehyde-3P + glutamine => pyridoxal-P (M00916)
